One subsystem of Hypericibacter-adhaerens (paromita98/RECONSTRUCTION-OF-GENOME-SCALE-METABOLIC-MODEL), a genome-scale metabolic model of Hypericibacter adhaerens: 7 reactions.

reaction | equation | compartment | EC | gene rule | PMID
flavanone lyase (decyclizing) | Isosalipurpol => Naringenin | cytosol | 5.5.1.6 | - | -
Flavanone lyase (decyclizing) | 2'-Hydroxychalcone => Flavanone | cytosol | 5.5.1.6 | - | -
flavanone lyase (decyclizing) | Isoliquiritigenin => Liquiritigenin | cytosol | 5.5.1.6 | - | -
flavanone lyase (decyclizing) | Pinocembrin chalcone => Pinocembrin | cytosol | 5.5.1.6 | - | -
flavanone lyase (decyclizing) | Butein => Butin | cytosol | 5.5.1.6 | - | -
Flavanone lyase (decyclizing) | 2'-Hydroxychalcone => (2S)-Flavanone | cytosol | 5.5.1.6 | - | -
Taxofolin isomerase | Taxifolin <=> Alphitonin-c0 | cytosol | 5.5.1.6 | - | -

Subsystem: echinatin biosynthesis